S-adenosyl-L-methionine biosynthesis in Amborella trichopoda

Class: Amino-acid biosynthesis. Proteins placed by automatic annotation (unreviewed entries).

Sub-pathway: S-adenosyl-L-methionine from L-methionine
Step 1 of 1: methionine adenosyltransferase (EC 2.5.1.6). Genes: AMTR_s00057p00083760 (U5D2Y2), AMTR_s00045p00073480 (W1P238)
  L-methionine + ATP + H2O = S-adenosyl-L-methionine + phosphate + diphosphate [RHEA:21080]
